Cell cycle organisation > organelle division > plastid division > plastid-nucleoid partitioning factor (YLMG1)
Tripterygium wilfordii, MapMan bin assignment (PLAZA 5.0)

Identifier: 13.6.1.6
Parent bin: Cell cycle organisation > organelle division > plastid division

Genes assigned to this bin (2):
- TWI18G0741
- TWI36G1715
